Protein homeostasis > ubiquitin-proteasome system > 26S proteasome > 20S core particle > alpha-type components > component alpha type-3
Digitaria exilis, MapMan bin assignment (PLAZA 5.0)

Identifier: 19.2.5.1.1.3
Parent bin: Protein homeostasis > ubiquitin-proteasome system > 26S proteasome > 20S core particle > alpha-type components

Genes assigned to this bin (2):
- Dexi4B01G0005810
- Dexi4A01G0005100
